A KEGG organism pathway
Organism: Roseovarius faecimaris (Prokaryotes > Bacteria > Alphaproteobacteria > Roseovarius)
Derived from the reference map by orthology, which does not show that the pathway is active here.

[Genes]
  EI983_17080: 3'-5' exonuclease [K02342; EC 2.7.7.7]
  EI983_18535: DNA polymerase III subunit epsilon [K02342; EC 2.7.7.7]
  EI983_16165: DNA polymerase III subunit alpha [K02337; EC 2.7.7.7]
  EI983_14955: DNA polymerase III subunit gamma/tau [K02343; EC 2.7.7.7]
  EI983_11715: DNA polymerase III subunit delta' [K02341; EC 2.7.7.7]
  EI983_04700: DNA polymerase III subunit delta [K02340; EC 2.7.7.7]
  EI983_08125: DNA polymerase III subunit chi [K02339; EC 2.7.7.7]
  EI983_00300: DNA polymerase III subunit beta [K02338; EC 2.7.7.7]
  EI983_07105: replicative DNA helicase [K02314; EC 5.6.2.3]
  EI983_12465: DNA primase [K02316; EC 2.7.7.101]
  ssb (EI983_09985): single-stranded DNA-binding protein [K03111]
  EI983_14540: ribonuclease HI [K03469; EC 3.1.26.4]
  EI983_16970: ribonuclease HII [K03470; EC 3.1.26.4]
  polA (EI983_17330): DNA polymerase I [K02335; EC 2.7.7.7]
  ligA (EI983_07705): NAD-dependent DNA ligase LigA [K01972; EC 6.5.1.2]

This pathway is DNA replication - Roseovarius faecimaris.
KEGG pathway rom03030
Class: Genetic Information Processing > Replication and repair
